Organism: Amaranthus hypochondriacus
Source: AhypochondriacusCyc enzyme list, placed on PMN pathways by enzyme name (computationally predicted pathway/genome database)

Reaction steps:
1. stachyose + H2O => raffinose + α-D-galactopyranose (EC 3.2.1.22)
   no enzyme is linked to this step in the database
2. raffinose + H2O => α-D-galactopyranose + sucrose (EC 3.2.1)
   no enzyme is linked to this step in the database
3. α-D-galactopyranose + ATP => H+ + α-D-galactose 1-phosphate + ADP (EC 2.7.1.6)
   enzyme: galactokinase, encoded by AH011604
   follows step 4
4. H+ + α-D-galactose 1-phosphate + UTP => UDP-α-D-galactose + diphosphate (EC 2.7.7.10, 2.7.7.64)
   enzyme: UDP-galactose pyrophosphorylase, encoded by AH000715, AH007895
   follows step 5
5. UDP-α-D-galactose <=> UDP-α-D-glucose (EC 5.1.3.2)
   enzyme: UDP-glucose 4-epimerase, encoded by AH018669, AH018100, AH022720, AH011327, AH011604, AH003158
6. UDP-α-D-glucose + α-D-galactose 1-phosphate => UDP-α-D-galactose + α-D-glucopyranose 1-phosphate (EC 2.7.7.12)
   no enzyme is linked to this step in the database
   follows step 3
7. α-D-glucopyranose 1-phosphate + UTP + H+ <=> UDP-α-D-glucose + diphosphate (EC 2.7.7.64, 2.7.7.9)
   no enzyme is linked to this step in the database
   follows step 5, 3

Genes (8): AH011604, AH000715, AH007895, AH018669, AH018100, AH022720, AH011327, AH003158

The pathway described above is: stachyose degradation

Identifier: PWY-6527
Pathway class: Sugar Degradation
Evidence in the reference record: computational

Summary (from the reference record of this pathway):
Translocation of raffinose and stachyose is pronounced in members of the Cucurbitaceae family. One of the photosynthetic products in Cucurbitaceae is translocated as raffinose and stachyose [PMID 12943544]. Galactose metabolism in fruits is poorly understood as compared to sucrose metabolism, Cucurbitaceae plants are excellent models to elucidate the various pathways of galactose metabolism, particularly those involved in fruit ripening [PMID 16829585]. This pathway describes the degradation of stachyose and raffinose and recruitment of α-D-galactose into the fruit sink where a series of enzymes phosphorylate them. Free galactose is not present in the sink tissues. The raffinose and stachyose oligosaccharides are first subjected to α-galactosidase activity, which release free galactose into the sink tissue. The pathway begins by the hydrolytic removal of α-D-galactose and is translocated into the fruit sink [PMID 16662141].
